Cyp2c11
Organism: Rattus norvegicus (translated from human by orthology)
Evidence: text mining, prediction, high-throughput screens or automatic expansion of pathway diagrams; not curated as such by hand
Identifier: P08683
Protein name: Cytochrome P450 2C11

Text-mined or predicted regulation:
1. Prkcb (Protein kinase C beta type) acts on Cyp2c11 [NetworKIN; PMID 17570479]
2. A0A8I6A803 induces transcription of Cyp2c11 [ExTRI; PMID 19164466]
3. A0A8I6APA0 induces transcription of Cyp2c11 [ExTRI; PMID 16882880]
4. A6KC47 induces transcription of Cyp2c11 [ExTRI; PMID 19702536]
5. Fos (Protein c-Fos) induces transcription of Cyp2c11 [ExTRI; PMID 24830941]
6. Jund (Transcription factor JunD) induces transcription of Cyp2c11 [ExTRI; PMID 24830941]
7. Myc (Myc proto-oncogene protein) induces transcription of Cyp2c11 [GEREDB; PMID 16818632]
8. Nfe2l2 (Nuclear factor erythroid 2-related factor 2) induces transcription of Cyp2c11 [ExTRI; PMID 24830941]
9. Supt20h induces transcription of Cyp2c11 [ExTRI; PMID 8060996]
10. Transcription factors without a cited paper, each regulates transcription of Cyp2c11: A0A8I5ZMQ8, Egr1 [PAZAR, DoRothEA confidence D]; Brf2 [ReMap, DoRothEA confidence D]; Foxa1 [ARACNe-GTEx, JASPAR, PAZAR, DoRothEA confidence B]; Gata3 [HOCOMOCO, PAZAR, DoRothEA confidence C]
11. Phosphorylation at Ser99 by Prkcb [KEA; PMID 17570479]